Pathway: Ubiquinone and other terpenoid-quinone biosynthesis - Thermoplasma acidophilum
KEGG pathway tac00130
Organism: Thermoplasma acidophilum (Prokaryotes > Archaea > Thermoplasmatota > Thermoplasma)
Genes are placed on KEGG's reference pathway by orthology. The organism may not use every step.
Class: Metabolism > Metabolism of cofactors and vitamins

Ubiquinone (UQ), also called coenzyme Q, and plastoquinone (PQ) are electron carriers in oxidative phosphorylation and photosynthesis, respectively. The quinoid nucleus of ubiquinone is derived from the shikimate pathway; 4-hydroxybenzoate is directly formed from chorismate in bacteria, while it can be formed from either chorismate or tyrosine in yeast. The following biosynthesis of terpenoid moiety involves reactions of prenylation, decarboxylation, and three hydroxylations alternating with three methylations. The order of these reactions are somewhat different between bacteria and yeast. Phylloquinone (vitamin K1), menaquinone (vitamin K2), and tocopherol (vitamin E) are fat-soluble vitamins. Phylloquinone is a compound present in all photosynthetic plants serving as a cofactor for photosystem I-mediated electron transport. Menaquinone is an obligatory component of the electron-transfer pathway in bacteria.

## Menaquinone biosynthesis, modified futalosine pathway (module M00931, partly present)
1. Chorismate => 3-[(1-Carboxyvinyl)oxy]benzoate. Reaction R10666. No gene is listed for this step.
2. 3-[(1-Carboxyvinyl)oxy]benzoate => 6-Amino-6-deoxyfutalosine. S-Adenosyl-L-methionine + 3-[(1-Carboxyvinyl)oxy]benzoate + H2O <=> 6-Amino-6-deoxyfutalosine + L-Methionine + HCO3- (R10667, EC 2.5.1.120). Catalysed by aminodeoxyfutalosine synthase: Ta0217.
3. 6-Amino-6-deoxyfutalosine => Dehypoxanthine futalosine. Reaction R10668. No gene is listed for this step.
4. Dehypoxanthine futalosine => Cyclic dehypoxanthine futalosine. Dehypoxanthine futalosine + S-Adenosyl-L-methionine <=> Cyclic dehypoxanthine futalosine + 5'-Deoxyadenosine + L-Methionine (R08588, EC 1.21.98.1). Catalysed by cyclic dehypoxanthinyl futalosine synthase: Ta0215.
5. Cyclic dehypoxanthine futalosine => 1,4-Dihydroxy-6-naphthoate. Cyclic dehypoxanthine futalosine <=> 1,4-Dihydroxy-6-naphthoate + Glycerone (R08589, EC 4.1.99.29). Catalysed by 5,8-dihydroxy-2-naphthoate synthase: Ta0174.

## Further reactions
* (1R,6R)-6-Hydroxy-2-succinylcyclohexa-2,4-diene-1-carboxylate => 2-Succinylbenzoate. 2-Succinylbenzoate + H2O <=> (1R,6R)-6-Hydroxy-2-succinylcyclohexa-2,4-diene-1-carboxylate (R04031, EC 4.2.1.113). Catalysed by o-succinylbenzoate synthase: Ta0249.
* 4-Hydroxybenzoate + all-trans-Polyprenyl diphosphate => 4-Hydroxy-3-polyprenylbenzoate. all-trans-Polyprenyl diphosphate + 4-Hydroxybenzoate <=> 4-Hydroxy-3-polyprenylbenzoate + Diphosphate (R05000, EC 2.5.1.39). Catalysed by 4-hydroxybenzoate polyprenyltransferase: Ta1198.
* 2-Methoxy-6-all-trans-polyprenyl-1,4-benzoquinol => 5-Methoxy-2-methyl-3-(all-trans-polyprenyl)benzene-1,4-diol. S-Adenosyl-L-methionine + 2-Methoxy-6-all-trans-polyprenyl-1,4-benzoquinol <=> S-Adenosyl-L-homocysteine + 5-Methoxy-2-methyl-3-(all-trans-polyprenyl)benzene-1,4-diol (R09737, EC 2.1.1.201). Catalysed by demethylmenaquinone methyltransferase / 2-methoxy-6-polyprenyl-1,4-benzoquinol methylase: Ta0801.
* Demethylmenaquinol => Menaquinol. Demethylmenaquinol + S-Adenosyl-L-methionine <=> Menaquinol + S-Adenosyl-L-homocysteine (R09736, EC 2.1.1.163). Catalysed by demethylmenaquinone methyltransferase / 2-methoxy-6-polyprenyl-1,4-benzoquinol methylase: Ta0801.
* 4-Hydroxy-3-polyprenylbenzoate => 2-Polyprenylphenol. 2-Polyprenylphenol + CO2 <=> 4-Hydroxy-3-polyprenylbenzoate (R04985, EC 4.1.1.98). Catalysed by 4-hydroxy-3-polyprenylbenzoate decarboxylase: Ta1199; flavin prenyltransferase: Ta1100.
* 2-Polyprenyl-6-methoxy-1,4-benzoquinone + S-Adenosyl-L-methionine <=> 2-Polyprenyl-3-methyl-6-methoxy-1,4-benzoquinone + S-Adenosyl-L-homocysteine (R08774). Catalysed by demethylmenaquinone methyltransferase / 2-methoxy-6-polyprenyl-1,4-benzoquinol methylase: Ta0801.

## Compounds on the reference map, across all species
L-Tyrosine; 4-Hydroxybenzoate; p-Coumaroyl-CoA; Chorismate; Geranyl diphosphate; Geranylgeranyl diphosphate; Ubiquinone; trans-Cinnamate; Homogentisate; 4-Coumarate; Menaquinone; Isochorismate; 3-(4-Hydroxyphenyl)pyruvate; all-trans-Hexaprenyl diphosphate; Ubiquinone-9; Phylloquinone; alpha-Tocopherol; gamma-Tocopherol; 2-Succinylbenzoate; 4-Hydroxybenzoyl-CoA; 2-Succinylbenzoyl-CoA; Phylloquinol; 1,4-Dihydroxy-2-naphthoate; 3-(4-Hydroxyphenyl)lactate; 3-Nonaprenyl-4-hydroxybenzoate; 4-(beta-D-Glucosyloxy)benzoate; all-trans-Nonaprenyl diphosphate; all-trans-Octaprenyl diphosphate; 3-Hexaprenyl-4,5-dihydroxybenzoate; 3-Hexaprenyl-4-hydroxy-5-methoxybenzoate; Phytyl diphosphate; 2-Hexaprenyl-6-methoxyphenol; 2-Hexaprenyl-6-methoxy-1,4-benzoquinone; 2-Hexaprenyl-3-methyl-6-methoxy-1,4-benzoquinone; 2-Hexaprenyl-3-methyl-5-hydroxy-6-methoxy-1,4-benzoquinone; 2-Polyprenylphenol; 3-Octaprenyl-4-hydroxybenzoate; 2-Octaprenylphenol; 2-Octaprenyl-6-hydroxyphenol; 2-Octaprenyl-6-methoxyphenol; 2-Octaprenyl-6-methoxy-1,4-benzoquinone; 2-Octaprenyl-3-methyl-6-methoxy-1,4-benzoquinone; 2-Octaprenyl-3-methyl-5-hydroxy-6-methoxy-1,4-benzoquinone; (1R,6R)-6-Hydroxy-2-succinylcyclohexa-2,4-diene-1-carboxylate; 2-Demethylmenaquinone; Menaquinol; all-trans-Polyprenyl diphosphate; 4-Hydroxy-3-polyprenylbenzoate; Vitamin K1 epoxide; Spirodilactone; Geranylhydroquinone; 2-Phytyl-1,4-naphthoquinone; 3-Hexaprenyl-4-hydroxybenzoate; delta-Tocopherol; beta-Tocopherol; alpha-Tocotrienol; beta-Tocotrienol; gamma-Tocotrienol; delta-Tocotrienol; 1,4-Dihydroxy-2-naphthoyl-CoA; 2-Methyl-6-phytylquinol; 2,3-Dimethyl-5-phytylquinol; 2-Succinyl-5-enolpyruvyl-6-hydroxy-3-cyclohexene-1-carboxylate; Plastoquinol-9; Futalosine; Dehypoxanthine futalosine; Cyclic dehypoxanthine futalosine; 1,4-Dihydroxy-6-naphthoate; Shikonin; all-trans-Decaprenyl diphosphate; 2-Polyprenyl-6-hydroxyphenol; 2-Polyprenyl-6-methoxyphenol; 3,4-Dihydroxy-5-polyprenylbenzoate; 3-Methoxy-4-hydroxy-5-polyprenylbenzoate; 2-Polyprenyl-6-methoxy-1,4-benzoquinone; 2-Polyprenyl-3-methyl-6-methoxy-1,4-benzoquinone; 2-Polyprenyl-3-methyl-5-hydroxy-6-methoxy-1,4-benzoquinone; Ubiquinone-6; Ubiquinone-8; 2-Methyl-6-solanyl-1,4-benzoquinol; Geranyl-hydroxybenzoate; 3''-Hydroxy-geranylhydroquinone; Deoxyshikonin; Dihydroechinofuran; Dihydroshikonofuran; 2,3-Epoxymenaquinone; 6-Geranylgeranyl-2-methylbenzene-1,4-diol; 6-Geranylgeranyl-2,3-dimethylbenzene-1,4-diol; 3-[(1-Carboxyvinyl)oxy]benzoate; 6-Amino-6-deoxyfutalosine
